A KEGG organism pathway
Organism: Octadecabacter temperatus (Prokaryotes > Bacteria > Alphaproteobacteria > Octadecabacter)
Genes are placed on KEGG's reference pathway by orthology. The organism may not use every step.

[Genes]
* OSB_03020: preprotein translocase subunit SecY [K03076]
* OSB_02470: preprotein translocase subunit SecE [K03073]
* OSB_10280: preprotein translocase subunit SecG [K03075]
* OSB_20010: preprotein translocase subunit SecD [K03072]
* OSB_20000: bifunctional preprotein translocase subunit SecD/SecF [K12257]
* OSB_20020: preprotein translocase subunit YajC [K03210]
* yidC (OSB_03210): Membrane protein insertase YidC [K03217]
* OSB_31600: preprotein translocase subunit SecA [K03070; EC 7.4.2.8]
* secB (OSB_32140): Protein-export protein SecB [K03071]
* ffh (OSB_27690): Signal recognition particle protein [K03106; EC 3.6.5.4]
* ftsY (OSB_09530): Signal recognition particle receptor FtsY [K03110]
* tatAd (OSB_20390): Sec-independent protein translocase protein TatAd [K03116]
* OSB_20380: sec-independent translocase [K03117]
* tatC (OSB_20370): Sec-independent protein translocase protein TatC [K03118]
* lepB (OSB_02140): Signal peptidase I [K03100; EC 3.4.21.89]
* lspA (OSB_30030): Lipoprotein signal peptidase [K03101; EC 3.4.23.36]

The pathway described above: Protein export - Octadecabacter temperatus
KEGG pathway otm03060
Class: Genetic Information Processing > Folding, sorting and degradation
